# Phenylalanine, tyrosine and tryptophan biosynthesis - Buttiauxella ferragutiae
KEGG pathway bft00400
Organism: Buttiauxella ferragutiae (Prokaryotes > Bacteria > Enterobacteria > Buttiauxella)
Projected from a reference pathway through KEGG orthologs, so not all of it need apply to this organism.
Class: Metabolism > Amino acid metabolism

## Shikimate pathway, phosphoenolpyruvate + erythrose-4P => chorismate (module M00022, complete in this genome)
(1) Phosphoenolpyruvate + D-Erythrose 4-phosphate => 2-Dehydro-3-deoxy-D-arabino-heptonate 7-phosphate. Phosphoenolpyruvate + D-Erythrose 4-phosphate + H2O <=> 2-Dehydro-3-deoxy-D-arabino-heptonate 7-phosphate + Orthophosphate (R01826, EC 2.5.1.54). Catalysed by 3-deoxy-7-phosphoheptulonate synthase: aroF (MNO13_05335), aroG (MNO13_07185), aroH (MNO13_14615).
(2) 2-Dehydro-3-deoxy-D-arabino-heptonate 7-phosphate => 3-Dehydroquinate. 2-Dehydro-3-deoxy-D-arabino-heptonate 7-phosphate <=> 3-Dehydroquinate + Orthophosphate (R03083, EC 4.2.3.4). Catalysed by 3-dehydroquinate synthase: aroB (MNO13_01560).
(3) 3-Dehydroquinate <=> 3-Dehydroshikimate. 3-Dehydroquinate <=> 3-Dehydroshikimate + H2O (R03084, EC 4.2.1.10). Catalysed by 3-dehydroquinate dehydratase II: aroQ (MNO13_02140), MNO13_06560.
(4) 3-Dehydroshikimate <=> Shikimate. Shikimate + NADP+ <=> 3-Dehydroshikimate + NADPH + H+ (R02413, EC 1.1.1.25). Catalysed by shikimate dehydrogenase: aroE (MNO13_02020).
(5) Shikimate => Shikimate 3-phosphate. ATP + Shikimate <=> ADP + Shikimate 3-phosphate (R02412, EC 2.7.1.71). Catalysed by shikimate kinase: aroK (MNO13_01555), aroL (MNO13_19280).
(6) Shikimate 3-phosphate <=> 5-O-(1-Carboxyvinyl)-3-phosphoshikimate. Phosphoenolpyruvate + Shikimate 3-phosphate <=> Orthophosphate + 5-O-(1-Carboxyvinyl)-3-phosphoshikimate (R03460, EC 2.5.1.19). Catalysed by 3-phosphoshikimate 1-carboxyvinyltransferase: aroA (MNO13_16695).
(7) 5-O-(1-Carboxyvinyl)-3-phosphoshikimate => Chorismate. 5-O-(1-Carboxyvinyl)-3-phosphoshikimate <=> Chorismate + Orthophosphate (R01714, EC 4.2.3.5). Catalysed by chorismate synthase: aroC (MNO13_06670).

## Tryptophan biosynthesis, chorismate => tryptophan (module M00023, complete in this genome)
(1) Chorismate => Anthranilate. Chorismate + Ammonia <=> Anthranilate + Pyruvate + H2O (R00985, EC 4.1.3.27). Catalysed by anthranilate synthase component I: MNO13_11715; anthranilate synthase/phosphoribosyltransferase: trpD (MNO13_11710). Alternatively: Chorismate + L-Glutamine <=> Anthranilate + Pyruvate + L-Glutamate (R00986, EC 4.1.3.27). Catalysed by anthranilate synthase component I: MNO13_11715; anthranilate synthase/phosphoribosyltransferase: trpD.
(2) Anthranilate <=> N-(5-Phospho-D-ribosyl)anthranilate. N-(5-Phospho-D-ribosyl)anthranilate + Diphosphate <=> Anthranilate + 5-Phospho-alpha-D-ribose 1-diphosphate (R01073, EC 2.4.2.18). Catalysed by anthranilate synthase/phosphoribosyltransferase: trpD.
(3) N-(5-Phospho-D-ribosyl)anthranilate <=> 1-(2-Carboxyphenylamino)-1-deoxy-D-ribulose 5-phosphate (R03509, EC 5.3.1.24). Catalysed by indole-3-glycerol phosphate synthase / phosphoribosylanthranilate isomerase: trpCF (MNO13_11705).
(4) 1-(2-Carboxyphenylamino)-1-deoxy-D-ribulose 5-phosphate <=> Indoleglycerol phosphate. 1-(2-Carboxyphenylamino)-1-deoxy-D-ribulose 5-phosphate <=> Indoleglycerol phosphate + CO2 + H2O (R03508, EC 4.1.1.48). Catalysed by indole-3-glycerol phosphate synthase / phosphoribosylanthranilate isomerase: trpCF.
(5) Indoleglycerol phosphate <=> L-Tryptophan. L-Serine + Indoleglycerol phosphate <=> L-Tryptophan + D-Glyceraldehyde 3-phosphate + H2O (R02722, EC 4.2.1.20). Catalysed by tryptophan synthase alpha chain: trpA (MNO13_11695); tryptophan synthase beta chain: trpB (MNO13_11700).

## Phenylalanine biosynthesis, chorismate => phenylpyruvate => phenylalanine (module M00024, complete in this genome)
(1) Chorismate <=> Prephenate (R01715, EC 5.4.99.5). Catalysed by chorismate mutase / prephenate dehydratase: pheA (MNO13_05350); chorismate mutase / prephenate dehydrogenase: tyrA (MNO13_05340).
(2) Prephenate => Phenylpyruvate. Prephenate <=> Phenylpyruvate + H2O + CO2 (R01373, EC 4.2.1.51). Catalysed by chorismate mutase / prephenate dehydratase: pheA.
(3) Phenylpyruvate <=> L-Phenylalanine. L-Phenylalanine + 2-Oxoglutarate <=> Phenylpyruvate + L-Glutamate (R00694, EC 2.6.1.1, 2.6.1.57, 2.6.1.9). Catalysed by aspartate aminotransferase: MNO13_16595; histidinol-phosphate aminotransferase: hisC (MNO13_08110); aromatic-amino-acid transaminase: tyrB (MNO13_22805).

## Tyrosine biosynthesis, chorismate => HPP => tyrosine (module M00025, complete in this genome)
(1) Chorismate <=> Prephenate. Reaction R01715 (pheA, tyrA), as in step 1 of module M00024.
(2) Prephenate <=> 3-(4-Hydroxyphenyl)pyruvate. Prephenate + NAD+ <=> 3-(4-Hydroxyphenyl)pyruvate + CO2 + NADH + H+ (R01728, EC 1.3.1.12). Catalysed by chorismate mutase / prephenate dehydrogenase: tyrA.
(3) 3-(4-Hydroxyphenyl)pyruvate <=> L-Tyrosine. L-Tyrosine + 2-Oxoglutarate <=> 3-(4-Hydroxyphenyl)pyruvate + L-Glutamate (R00734, EC 2.6.1.1, 2.6.1.57, 2.6.1.9). Catalysed by aspartate aminotransferase: MNO13_16595; histidinol-phosphate aminotransferase: hisC; aromatic-amino-acid transaminase: tyrB.

## Further reactions
Prephenate => L-Arogenate. Oxaloacetate + L-Arogenate <=> L-Aspartate + Prephenate (R01731, EC 2.6.1.57). Catalysed by aromatic-amino-acid transaminase: tyrB.
L-Arogenate => L-Phenylalanine. L-Arogenate <=> L-Phenylalanine + H2O + CO2 (R00691, EC 4.2.1.51). Catalysed by chorismate mutase / prephenate dehydratase: pheA.
3-Dehydroshikimate => 3,4-Dihydroxybenzoate. 3-Dehydroshikimate <=> 3,4-Dihydroxybenzoate + H2O (R01627, EC 4.2.1.118). Catalysed by 3-dehydroshikimate dehydratase: MNO13_22345.
Shikimate <=> 3-Dehydroshikimate. Shikimate + PQQ <=> 3-Dehydroshikimate + PQQH2 (R02415, EC 1.1.5.8). Catalysed by quinate dehydrogenase (quinone): MNO13_12985.
Indoleglycerol phosphate <=> Indole. Indoleglycerol phosphate <=> Indole + D-Glyceraldehyde 3-phosphate (R02340, EC 4.2.1.20). Catalysed by tryptophan synthase alpha chain: trpA; tryptophan synthase beta chain: trpB.
Indole => L-Tryptophan. L-Serine + Indole <=> L-Tryptophan + H2O (R00674, EC 4.2.1.20). Catalysed by tryptophan synthase alpha chain: trpA; tryptophan synthase beta chain: trpB.
Quinate <=> 3-Dehydroquinate. Quinate + PQQ <=> PQQH2 + 3-Dehydroquinate (R01873, EC 1.1.5.8). Catalysed by quinate dehydrogenase (quinone): MNO13_12985.

## Modules complete in this genome
Shikimate pathway, phosphoenolpyruvate + erythrose-4P => chorismate (M00022)
Tryptophan biosynthesis, chorismate => tryptophan (M00023)
Phenylalanine biosynthesis, chorismate => phenylpyruvate => phenylalanine (M00024)
Tyrosine biosynthesis, chorismate => HPP => tyrosine (M00025)
